Organism: Sphingopyxis indica. Proteins placed by automatic annotation (unreviewed entries).

Sub-pathway: FAD from FMN
Step 1 of 1: FAD synthase (EC 2.7.7.2); riboflavin kinase (EC 2.7.1.26). Genes: SAMN06295955_1114 (A0A239JP87)
  FMN + ATP + H(+) = FAD + diphosphate [RHEA:17237]
  riboflavin + ATP = FMN + ADP + H(+) [RHEA:14357]

Pathway: FAD biosynthesis (cofactor biosynthesis) in Sphingopyxis indica.
